Path2Models BMID000000141541: Glycosphingolipid biosynthesis - lacto and neolacto series
Organism: Drosophila willistoni
3 reactions and 2 genes.
The model assigns no subsystems; reactions are grouped by the KEGG pathway of their KEGG reaction, so a group may be only a fragment of its pathway. Arrows are two-way because the pipeline did not curate directions.

reaction | equation | compartment | EC | gene rule | PMID
MNXR59983_i | UDP + MNXM9255 <-> MNXM4137 + UDP-N-acetyl-alpha-D-glucosamine(2-) | intracellular | 2.4.1.149 | LOC6640459 | -
UDP-N-acetyl-D-glucosamine:beta-D-galactosyl-1,4-N-acetyl-beta-D-glucosaminyl-1,3-beta-D-galactosyl-1,4-beta-D-glucosylceramide beta-1,3-acetylglucosaminyltransferase | H(+) + UDP + N-acetyl-beta-D-glucosaminyl-(1->3)-beta-D-galactosyl-(1->4)-N-acetyl-beta-D-glucosaminyl-(1->3)-beta-D-galactosyl-(1->4)-beta-D-glucosyl-(1<->1)-ceramide <-> beta-D-galactosyl-(1->4)-N-acetyl-beta-D-glucosaminyl-(1->3)-beta-D-galactosyl-(1->4)-beta-D-glucosyl-(1<->1)-ceramide + UDP-N-acetyl-alpha-D-glucosamine(2-) | intracellular | 2.4.1.149, 2.4.1.163 | LOC6640459 | -
UDPgalactose:N-acetyl-D-glucosaminyl-1,3-D-galactosyl-1,4-D-glucosylceramide beta-D-galactosyltransferase | H(+) + beta-D-galactosyl-(1->4)-N-acetyl-beta-D-glucosaminyl-(1->3)-beta-D-galactosyl-(1->4)-beta-D-glucosyl-(1<->1)-ceramide + UDP <-> N-acetyl-beta-D-glucosaminyl-(1->3)-beta-D-galactosyl-(1->4)-beta-D-glucosyl-(1<->1)-ceramide + UDP-alpha-D-galactose | intracellular | 2.4.1.-, 2.4.1.86 | LOC6643236 | -